MapMan bin: RNA processing > pre-mRNA splicing > U2-type-intron-specific major spliceosome > U2 small nuclear ribonucleoprotein particle (snRNP) > pre-mRNA splicing factor (SFPS/DRT111)
Species: Anthoceros agrestis
Database: MapMan bin assignment (PLAZA 5.0)
Identifier: 16.2.1.2.8
Parent bin: RNA processing > pre-mRNA splicing > U2-type-intron-specific major spliceosome > U2 small nuclear ribonucleoprotein particle (snRNP)

Genes assigned to this bin (1):
- AagrBONN_evm.TU.Sc2ySwM_228.4814
